Phenylalanine, tyrosine and tryptophan biosynthesis - Burkholderia dolosa
KEGG pathway bdl00400
Organism: Burkholderia dolosa (Prokaryotes > Bacteria > Betaproteobacteria > Burkholderia)
The steps and any description are KEGG's general ones. This genome's genes are matched to them by orthology.
Class: Metabolism > Amino acid metabolism

[Shikimate pathway, phosphoenolpyruvate + erythrose-4P => chorismate (module M00022, complete in this genome)]
1) Phosphoenolpyruvate + D-Erythrose 4-phosphate => 2-Dehydro-3-deoxy-D-arabino-heptonate 7-phosphate. Phosphoenolpyruvate + D-Erythrose 4-phosphate + H2O <=> 2-Dehydro-3-deoxy-D-arabino-heptonate 7-phosphate + Orthophosphate (R01826, EC 2.5.1.54). Catalysed by 3-deoxy-7-phosphoheptulonate synthase: AK34_2412, AK34_5039.
2) 2-Dehydro-3-deoxy-D-arabino-heptonate 7-phosphate => 3-Dehydroquinate. 2-Dehydro-3-deoxy-D-arabino-heptonate 7-phosphate <=> 3-Dehydroquinate + Orthophosphate (R03083, EC 4.2.3.4). Catalysed by 3-dehydroquinate synthase: aroB (AK34_2751).
3) 3-Dehydroquinate <=> 3-Dehydroshikimate. 3-Dehydroquinate <=> 3-Dehydroshikimate + H2O (R03084, EC 4.2.1.10). Catalysed by 3-dehydroquinate dehydratase II: aroQ (AK34_2538), aroQ (AK34_3327), aroQ (AK34_4991).
4) 3-Dehydroshikimate <=> Shikimate. Shikimate + NADP+ <=> 3-Dehydroshikimate + NADPH + H+ (R02413, EC 1.1.1.25). Catalysed by shikimate dehydrogenase: aroE (AK34_2532), aroE (AK34_4992).
5) Shikimate => Shikimate 3-phosphate. ATP + Shikimate <=> ADP + Shikimate 3-phosphate (R02412, EC 2.7.1.71). Catalysed by shikimate kinase: AK34_2752.
6) Shikimate 3-phosphate <=> 5-O-(1-Carboxyvinyl)-3-phosphoshikimate. Phosphoenolpyruvate + Shikimate 3-phosphate <=> Orthophosphate + 5-O-(1-Carboxyvinyl)-3-phosphoshikimate (R03460, EC 2.5.1.19). Catalysed by 3-phosphoshikimate 1-carboxyvinyltransferase: aroA (AK34_2130).
7) 5-O-(1-Carboxyvinyl)-3-phosphoshikimate => Chorismate. 5-O-(1-Carboxyvinyl)-3-phosphoshikimate <=> Chorismate + Orthophosphate (R01714, EC 4.2.3.5). Catalysed by chorismate synthase: aroC (AK34_1712).

[Tryptophan biosynthesis, chorismate => tryptophan (module M00023, complete in this genome)]
1) Chorismate => Anthranilate. Chorismate + Ammonia <=> Anthranilate + Pyruvate + H2O (R00985, EC 4.1.3.27). Catalysed by anthranilate synthase component I: trpE (AK34_2614); anthranilate synthase component II: AK34_2615. Alternatively: Chorismate + L-Glutamine <=> Anthranilate + Pyruvate + L-Glutamate (R00986, EC 4.1.3.27). Catalysed by anthranilate synthase component I: trpE; anthranilate synthase component II: AK34_2615.
2) Anthranilate <=> N-(5-Phospho-D-ribosyl)anthranilate. N-(5-Phospho-D-ribosyl)anthranilate + Diphosphate <=> Anthranilate + 5-Phospho-alpha-D-ribose 1-diphosphate (R01073, EC 2.4.2.18). Catalysed by anthranilate phosphoribosyltransferase: trpD (AK34_2616).
3) N-(5-Phospho-D-ribosyl)anthranilate <=> 1-(2-Carboxyphenylamino)-1-deoxy-D-ribulose 5-phosphate (R03509, EC 5.3.1.24). Catalysed by phosphoribosylanthranilate isomerase: AK34_4471.
4) 1-(2-Carboxyphenylamino)-1-deoxy-D-ribulose 5-phosphate <=> Indoleglycerol phosphate. 1-(2-Carboxyphenylamino)-1-deoxy-D-ribulose 5-phosphate <=> Indoleglycerol phosphate + CO2 + H2O (R03508, EC 4.1.1.48). Catalysed by indole-3-glycerol phosphate synthase: AK34_2617.
5) Indoleglycerol phosphate <=> L-Tryptophan. L-Serine + Indoleglycerol phosphate <=> L-Tryptophan + D-Glyceraldehyde 3-phosphate + H2O (R02722, EC 4.2.1.20). Catalysed by tryptophan synthase alpha chain: trpA (AK34_4468); tryptophan synthase beta chain: trpB (AK34_4470).

[Phenylalanine biosynthesis, chorismate => phenylpyruvate => phenylalanine (module M00024, complete in this genome)]
1) Chorismate <=> Prephenate (R01715, EC 5.4.99.5). Catalysed by chorismate mutase: AK34_2169; chorismate mutase / prephenate dehydratase: pheA (AK34_2132).
2) Prephenate => Phenylpyruvate. Prephenate <=> Phenylpyruvate + H2O + CO2 (R01373, EC 4.2.1.51, 4.2.1.91). Catalysed by cyclohexadienyl dehydratase: AK34_2978; chorismate mutase / prephenate dehydratase: pheA.
3) Phenylpyruvate <=> L-Phenylalanine. L-Phenylalanine + 2-Oxoglutarate <=> Phenylpyruvate + L-Glutamate (R00694, EC 2.6.1.57, 2.6.1.9). Catalysed by histidinol-phosphate aminotransferase: hisC (AK34_2720), hisC (AK34_298); aromatic-amino-acid transaminase: AK34_4050, AK34_905.

[Tyrosine biosynthesis, chorismate => HPP => tyrosine (module M00025, complete in this genome)]
1) Chorismate <=> Prephenate. Reaction R01715 (AK34_2169, pheA), as in step 1 of module M00024.
2) Prephenate <=> 3-(4-Hydroxyphenyl)pyruvate. Prephenate + NAD+ <=> 3-(4-Hydroxyphenyl)pyruvate + CO2 + NADH + H+ (R01728, EC 1.3.1.12). Catalysed by prephenate dehydrogenase: AK34_2131.
3) 3-(4-Hydroxyphenyl)pyruvate <=> L-Tyrosine. L-Tyrosine + 2-Oxoglutarate <=> 3-(4-Hydroxyphenyl)pyruvate + L-Glutamate (R00734, EC 2.6.1.57, 2.6.1.9). Catalysed by histidinol-phosphate aminotransferase: hisC; aromatic-amino-acid transaminase: AK34_4050, AK34_905.

[Further reactions]
  Prephenate => L-Arogenate. Oxaloacetate + L-Arogenate <=> L-Aspartate + Prephenate (R01731, EC 2.6.1.57). Catalysed by aromatic-amino-acid transaminase: AK34_4050, AK34_905.
  L-Arogenate => L-Phenylalanine. L-Arogenate <=> L-Phenylalanine + H2O + CO2 (R00691, EC 4.2.1.51, 4.2.1.91). Catalysed by cyclohexadienyl dehydratase: AK34_2978; chorismate mutase / prephenate dehydratase: pheA.
  3-Dehydroshikimate => 3,4-Dihydroxybenzoate. 3-Dehydroshikimate <=> 3,4-Dihydroxybenzoate + H2O (R01627, EC 4.2.1.118). Catalysed by 3-dehydroshikimate dehydratase: AK34_3326.
  Shikimate <=> 3-Dehydroshikimate. Shikimate + NAD+ <=> 3-Dehydroshikimate + NADH + H+ (R06847, EC 1.1.1.24). Catalysed by quinate/shikimate dehydrogenase (NAD+): AK34_3328.
  Indoleglycerol phosphate <=> Indole. Indoleglycerol phosphate <=> Indole + D-Glyceraldehyde 3-phosphate (R02340, EC 4.2.1.20). Catalysed by tryptophan synthase alpha chain: trpA; tryptophan synthase beta chain: trpB.
  Indole => L-Tryptophan. L-Serine + Indole <=> L-Tryptophan + H2O (R00674, EC 4.2.1.20). Catalysed by tryptophan synthase alpha chain: trpA; tryptophan synthase beta chain: trpB.
  L-Phenylalanine => L-Tyrosine. Tetrahydrobiopterin + L-Phenylalanine + Oxygen <=> Dihydrobiopterin + L-Tyrosine + H2O (R01795, EC 1.14.16.1). Catalysed by phenylalanine-4-hydroxylase: phhA (AK34_3008).
  Quinate <=> 3-Dehydroquinate. Quinate + NAD+ <=> 3-Dehydroquinate + NADH + H+ (R01872, EC 1.1.1.24). Catalysed by quinate/shikimate dehydrogenase (NAD+): AK34_3328.

[Modules complete in this genome]
  Shikimate pathway, phosphoenolpyruvate + erythrose-4P => chorismate (M00022)
  Tryptophan biosynthesis, chorismate => tryptophan (M00023)
  Phenylalanine biosynthesis, chorismate => phenylpyruvate => phenylalanine (M00024)
  Tyrosine biosynthesis, chorismate => HPP => tyrosine (M00025)
